Organism: Anaplasma phagocytophilum HZ, genome GCF_000013125.1 (Alphaproteobacteria); 1 of 11 orthologous groups of one pathway present.

- PrsA, Phosphoribosylpyrophosphate synthetase (COG0462; EC 2.7.6.1): APH_RS04420 (WP_011451167.1, 322 aa)
  D-ribose 5-phosphate + ATP = 5-phospho-alpha-D-ribose 1-diphosphate + AMP + H(+)
Not found in this genome: HisG (COG0040), HisI2 (COG0140), HisI1 (COG0139), HisA (COG0106), HisF (COG0107), HisH (COG0118), HisB2 (COG0131), HisB1/GmhB (COG0241), HIS2 (COG1387), HisD (COG0141)

Pathway or system: Histidine biosynthesis.
